# RNA biosynthesis > RNA polymerase II-dependent transcription > upstream transcription pausing > regulatory protein (BDR)

Organism: Vanilla planifolia
Source: MapMan bin assignment (PLAZA 5.0)

Genes assigned to this bin (1):
- HPP92_014684

Identifier: 15.3.7.1
Parent bin: RNA biosynthesis > RNA polymerase II-dependent transcription > upstream transcription pausing
